FMN biosynthesis in Toxoplasma gondii ME49

Class: Cofactor biosynthesis. Proteins placed by automatic annotation (unreviewed entries).

Other members. Genes: TGME49_216740 (A0A125YH87)
